Pathway: Glycosphingolipid biosynthesis - globo and isoglobo series - Oncorhynchus mykiss (rainbow trout)
KEGG pathway omy00603
Organism: Oncorhynchus mykiss (rainbow trout) (Eukaryotes > Animals > Fishes > other Teleostei)
Genes are placed on KEGG's reference pathway by orthology. The organism may not use every step.
Class: Metabolism > Glycan biosynthesis and metabolism

Reactions:
Lactosylceramide => iGb3-Cer. UDP-D-galactose + Lactosylceramide <=> UDP + iGb3-Cer (R11320, EC 2.4.1.87). Catalysed by alpha-1,3-galactosyltransferase 2: 110494632, 110527833.
iGb4-Cer => (Gal)2 (GalNAc)2 (Glc)1 (Cer)1. UDP-N-acetyl-D-galactosamine + iGb4-Cer <=> UDP + G02977 (R11322, EC 2.4.1.88). Catalysed by globoside alpha-N-acetylgalactosaminyltransferase: 110486140, 110491256, 110493996, 110499918, 110507938, 110507939, 110510239, 110538060, 110538061, 118938868, 118938904, 118943004.
Globotriaosylceramide => Lactosylceramide. H2O + Globotriaosylceramide <=> D-Galactose + Lactosylceramide (R05961, EC 3.2.1.22). Catalysed by alpha-galactosidase: gla (110488985).
Globoside => Globotriaosylceramide. H2O + Globoside <=> N-Acetyl-D-galactosamine + Globotriaosylceramide (R05963, EC 3.2.1.52). Catalysed by hexosaminidase: hexa (110501501), hexb (110509581), 110523365.
(Gal)4 (GalNAc)1 (Glc)1 (GlcNAc)1 (Cer)1 => (Gal)4 (GalNAc)1 (Glc)1 (GlcNAc)1 (LFuc)1 (Cer)1. GDP-L-fucose + G00103 <=> GDP + G00104 (R05904, EC 2.4.1.152). Catalysed by 4-galactosyl-N-acetylglucosaminide 3-alpha-L-fucosyltransferase: fut9 (100136100), 110486734, 110490571, 110493783, 110499900, 110505253, fut9a (110506253), 110520969, 110522510, 110522523, 110522524, 110522526, 110522527, 110529796, 110529812, 110538683.
Galactosylgloboside => Monosialylgalactosylgloboside. CMP-N-acetylneuraminate + Galactosylgloboside <=> CMP + Monosialylgalactosylgloboside (R05967, EC 2.4.3.2). Catalysed by beta-galactoside alpha-2,3-sialyltransferase (sialyltransferase 4A): 110488197, 110496379; beta-galactoside alpha-2,3-sialyltransferase (sialyltransferase 4B): st3gal2 (110494626), 110520111.
Monosialylgalactosylgloboside => V3(NeuAc)2-Gb5Cer. Monosialylgalactosylgloboside + CMP-N-acetylneuraminate <=> V3(NeuAc)2-Gb5Cer + CMP (R13175, EC 2.4.3.8). Catalysed by alpha-N-acetylneuraminate alpha-2,8-sialyltransferase (sialyltransferase 8A): 110499835, 118936578.
Globo-H => Globo-A. Globo-H + UDP-N-acetyl-D-galactosamine <=> Globo-A + UDP (R13171, EC 2.4.1.40). Catalysed by histo-blood group ABO system transferase: 110525108.
Globo-H => Globo-B. Globo-H + UDP-D-galactose <=> Globo-B + UDP (R13172, EC 2.4.1.37). Catalysed by histo-blood group ABO system transferase: 110525108.
Globoside => Forssman antigen. UDP-N-acetyl-D-galactosamine + Globoside <=> UDP + Forssman antigen (R05965, EC 2.4.1.88). Catalysed by globoside alpha-N-acetylgalactosaminyltransferase: 110486140, 110491256, 110493996, 110499918, 110507938, 110507939, 110510239, 110538060, 110538061, 118938868, 118938904, 118943004.
Forssman antigen => Globoside. H2O + Forssman antigen <=> N-Acetyl-D-galactosamine + Globoside (R05966, EC 3.2.1.49). Catalysed by alpha-N-acetylgalactosaminidase: 110490166, 110529695.
